A KEGG organism pathway
Organism: Sinocyclocheilus rhinocerous (Eukaryotes > Animals > Fishes > Cypriniformes)
Derived from the reference map by orthology, which does not show that the pathway is active here.

## Reactions
  2-trans,6-trans-Farnesal => Farnesoic acid. 2-trans,6-trans-Farnesal + NAD+ + H2O <=> Farnesoic acid + NADH + H+ (R08146, EC 1.2.1.3). Catalysed by aldehyde dehydrogenase (NAD+): 107713209, 107717251, 107728351, aldh3a2a (107729125), 107729490, aldh16a1 (107730774), 107731974, 107740012.
  Cholesterol => 7-Dehydrocholesterol. Cholesterol + Oxygen + NADH + H+ <=> 7-Dehydrocholesterol + NAD+ + 2 H2O (R11007, EC 1.14.19.21). Catalysed by cholesterol 7-desaturase: 107739715, 107754619.
  Cholesterol => 7-Dehydrocholesterol. Cholesterol + Oxygen + NADPH + H+ <=> 7-Dehydrocholesterol + NADP+ + 2 H2O (R11008, EC 1.14.19.21). Catalysed by cholesterol 7-desaturase: 107739715, 107754619.

Name of this pathway: Insect hormone biosynthesis - Sinocyclocheilus rhinocerous
KEGG pathway srx00981
Class: Metabolism > Metabolism of terpenoids and polyketides
